A KEGG organism pathway
Organism: Carnobacterium viridans (Prokaryotes > Bacteria > Bacilli > Carnobacterium)
Genes are placed on KEGG's reference pathway by orthology. The organism may not use every step.
Only part of this genome's gene assignments is listed here.

[Reactions]
  UDP-N-acetyl-3-(1-carboxyvinyl)-D-glucosamine => UDP-N-acetylmuramate. UDP-N-acetylmuramate + NAD+ <=> UDP-N-acetyl-3-(1-carboxyvinyl)-D-glucosamine + NADH + H+ (R03191, EC 1.3.1.98). Catalysed by UDP-N-acetylmuramate dehydrogenase: murB (LHA31_09850).
  UDP-N-acetylmuramate => UDP-N-acetylmuramoyl-L-alanine. ATP + UDP-N-acetylmuramate + L-Alanine <=> ADP + Orthophosphate + UDP-N-acetylmuramoyl-L-alanine (R03193, EC 6.3.2.8). Catalysed by UDP-N-acetylmuramate--alanine ligase: murC (LHA31_03340).
  UDP-N-acetylmuramoyl-L-alanine => UDP-N-acetylmuramoyl-L-alanyl-D-glutamate. ATP + UDP-N-acetylmuramoyl-L-alanine + D-Glutamate <=> ADP + Orthophosphate + UDP-N-acetylmuramoyl-L-alanyl-D-glutamate (R02783, EC 6.3.2.9). Catalysed by UDP-N-acetylmuramoylalanine--D-glutamate ligase: murD (LHA31_02965).
  MurAc(oyl-L-Ala-D-gamma-Glu-L-Lys-D-Ala-D-Ala)-diphospho-undecaprenol => Undecaprenyl-diphospho-N-acetylmuramoyl-(N-acetylglucosamine)-L-alanyl-gamma-D-glutamyl-L-lysyl-D-alanyl-D-alanine. MurAc(oyl-L-Ala-D-gamma-Glu-L-Lys-D-Ala-D-Ala)-diphospho-undecaprenol + UDP-N-acetyl-alpha-D-glucosamine <=> Undecaprenyl-diphospho-N-acetylmuramoyl-(N-acetylglucosamine)-L-alanyl-gamma-D-glutamyl-L-lysyl-D-alanyl-D-alanine + UDP (R05662, EC 2.4.1.227). Catalysed by UDP-N-acetylglucosamine--N-acetylmuramyl-(pentapeptide) pyrophosphoryl-undecaprenol N-acetylglucosamine transferase: murG (LHA31_02960).
  UDP-N-acetylmuramoyl-L-alanyl-D-glutamate => UDP-N-acetylmuramoyl-L-alanyl-gamma-D-glutamyl-meso-2,6-diaminopimelate. ATP + UDP-N-acetylmuramoyl-L-alanyl-D-glutamate + meso-2,6-Diaminoheptanedioate <=> ADP + Orthophosphate + UDP-N-acetylmuramoyl-L-alanyl-gamma-D-glutamyl-meso-2,6-diaminopimelate (R02788, EC 6.3.2.13). Catalysed by UDP-N-acetylmuramoyl-L-alanyl-D-glutamate--2,6-diaminopimelate ligase: LHA31_02975.
  Undecaprenyl-diphospho-N-acetylmuramoyl-L-alanyl-D-glutamyl-meso-2,6-diaminopimeloyl-D-alanyl-D-alanine => Undecaprenyl-diphospho-N-acetylmuramoyl-(N-acetylglucosamine)-L-alanyl-D-glutamyl-meso-2,6-diaminopimeloyl-D-alanyl-D-alanine. Undecaprenyl-diphospho-N-acetylmuramoyl-L-alanyl-D-glutamyl-meso-2,6-diaminopimeloyl-D-alanyl-D-alanine + UDP-N-acetyl-alpha-D-glucosamine <=> Undecaprenyl-diphospho-N-acetylmuramoyl-(N-acetylglucosamine)-L-alanyl-D-glutamyl-meso-2,6-diaminopimeloyl-D-alanyl-D-alanine + UDP (R05032, EC 2.4.1.227). Catalysed by UDP-N-acetylglucosamine--N-acetylmuramyl-(pentapeptide) pyrophosphoryl-undecaprenol N-acetylglucosamine transferase: murG.
  UDP-N-acetyl-3-(1-carboxyvinyl)-D-glucosamine => UDP-N-acetylmuramate. UDP-N-acetylmuramate + NADP+ <=> UDP-N-acetyl-3-(1-carboxyvinyl)-D-glucosamine + NADPH + H+ (R03192, EC 1.3.1.98). Catalysed by UDP-N-acetylmuramate dehydrogenase: murB.
  trans,trans-Farnesyl diphosphate => di-trans,poly-cis-Undecaprenyl diphosphate. trans,trans-Farnesyl diphosphate + 8 Isopentenyl diphosphate <=> di-trans,poly-cis-Undecaprenyl diphosphate + 8 Diphosphate (R06447, EC 2.5.1.31). Catalysed by undecaprenyl diphosphate synthase: LHA31_01360.

[Other genes on the map]
  LHA31_01535: PBP1A family penicillin-binding protein [K05366; EC 2.4.99.28, 3.4.16.4]
  LHA31_02980: penicillin-binding protein [K08724]
  LHA31_00220: penicillin-binding protein 2 [K21465]

The pathway described above: Peptidoglycan biosynthesis - Carnobacterium viridans
KEGG pathway cvd00550
Class: Metabolism > Glycan biosynthesis and metabolism
